Pathway: Base excision repair - Alteromonas australica H 17
KEGG pathway aal03410
Organism: Alteromonas australica H 17 (Prokaryotes > Bacteria > other Gammaproteobacteria > Alteromonas)
Projected from a reference pathway through KEGG orthologs, so not all of it need apply to this organism.
Class: Genetic Information Processing > Replication and repair

Base excision repair (BER) is the predominant DNA damage repair pathway for the processing of small base lesions, derived from oxidation and alkylation damages. BER is normally defined as DNA repair initiated by lesion-specific DNA glycosylases and completed by either of the two sub-pathways: short-patch BER where only one nucleotide is replaced and long-patch BER where 2-13 nucleotides are replaced. Each sub-pathway of BER relies on the formation of protein complexes that assemble at the site of the DNA lesion and facilitate repair in a coordinated fashion. This process of complex formation appears to provide an increase in specificity and efficiency to the BER pathway, thereby facilitating the maintenance of genome integrity by preventing the accumulation of highly toxic repair intermediates.

## Genes
- EP13_06300: endonuclease III [K10773; EC 3.2.2.-, 4.2.99.18]
- EP13_14745: uracil-DNA glycosylase [K03648; EC 3.2.2.27]
- EP13_01295: adenine glycosylase [K03575; EC 3.2.2.31]
- EP13_00295: formamidopyrimidine-DNA glycosylase [K10563; EC 3.2.2.23, 4.2.99.18]
- EP13_18225: ada regulatory protein [K13529; EC 3.2.2.21]
- EP13_00040: 3-methyladenine DNA glycosylase [K01246; EC 3.2.2.20]
- EP13_08245: exodeoxyribonuclease III [K01142; EC 3.1.11.2]
- EP13_00070: DNA polymerase I [K02335; EC 2.7.7.7]
- ligA (EP13_09355): NAD-dependent DNA ligase LigA [K01972; EC 6.5.1.2]
